S-adenosylmethioninamine biosynthesis in Dialister histaminiformans

Class: Amine and polyamine biosynthesis. Proteins placed by automatic annotation (unreviewed entries).

Sub-pathway: S-adenosylmethioninamine from S-adenosyl-L-methionine
Step 1 of 1: adenosylmethionine decarboxylase (EC 4.1.1.50). Genes: speD (SAMN02910343_01520, A0A1G5WQI1)
  S-adenosyl-L-methionine + H(+) = S-adenosyl 3-(methylsulfanyl)propylamine + CO2 [RHEA:15981]
